Organism: Allium sativum
Source: MapMan bin assignment (PLAZA 5.0)

Genes assigned to this bin (58):
Asa4G00449, Asa7G06467, Asa0G03256, Asa2G06181, Asa6G01674, Asa2G02742, Asa1G00249, Asa7G07057, Asa7G05019, Asa5G01942, Asa6G01895, Asa2G01261, Asa7G07331, Asa0G00977, Asa2G00708, Asa0G02824, Asa4G02448, Asa0G04409, Asa4G05080, Asa2G04099, Asa4G01423, Asa4G02445, Asa0G00976, Asa6G04477, Asa7G02710,
Asa6G04318, Asa3G04025, Asa6G00777, Asa2G06959, Asa2G01585, Asa2G02405, Asa0G05130, Asa8G05600, Asa5G01938, Asa7G07058, Asa7G00190, Asa7G06469, Asa2G06881, Asa3G01309, Asa1G04415, Asa0G01011, Asa7G03992, Asa7G02711, Asa5G01939, Asa3G00948, Asa0G01515, Asa8G04257, Asa3G01308, Asa4G01063, Asa8G02219,
Asa6G01902, Asa8G04746, Asa7G02910, Asa2G06960, Asa5G05408, Asa2G06339, Asa6G03095, Asa5G02964

MapMan bin: Protein modification > protein folding > protein folding catalyst (FKBP)
Identifier: 18.13.2
Parent bin: Protein modification > protein folding
